A KEGG organism pathway
Organism: Bucephala clangula (common goldeneye) (Eukaryotes > Animals > Birds > Anseriformes)
Projected from a reference pathway through KEGG orthologs, so not all of it need apply to this organism.
Only part of this genome's gene assignments is listed here.

Interactions and regulation (reference wiring, genes placed by orthology):
  Key: -> activation, -| inhibition, => induced expression, =| repressed expression, --- binding, -+- dissociation, ..> indirect effect, -/- lost interaction, ... state change.
  CASP3 -| ATP8A1 group (ATP8A1, ATP11A, ATP11B, ATP11C)
  ATP8A1 group --- TMEM30A/LOC308451159
  ATP8A1 group ... Phosphatidylserine
  ATP --- P2RY2/P2RY12
  UTP --- P2RY2/P2RY12
  Sphingosine 1-phosphate --- S1PR1
  S1PR1 -> NFATC1/NFATC3
  NFATC1/NFATC3 => HIF1A/ARNT
  LOC308448346 --- CX3CR1
  THBS1 --- CD36
  CD36 -> MAP2K2 (indirect effect)
  MAP2K2 phosphorylates MAPK1
  MAPK1 => PTGS2; ATP2A2/ATP2A3/LOC308456293 (indirect effect)
  PTGS2 -> Prostaglandin E2 (indirect effect)
  ATP2A2/ATP2A3/LOC308456293 -| CAMK2D/CAMK2G/CAMK2A (indirect effect)
  CAMK2D/CAMK2G/CAMK2A phosphorylates MAPK11 group (MAPK11, MAPK12, MAPK13, MAPK14)
  ANO3/ANO5/ANO7 ... Phosphatidylserine
  Phosphatidylserine --- MFGE8
  MFGE8 --- ITGAV
  ITGAV --- ITGB3/ITGB5
  CALR3/CALR --- C1QA
  C1QA --- SCARF1
  CD47 --- LOC308450096 group (LOC308450096, LOC308450188, LOC308450189, LOC308450190, LOC308450191, LOC308450322)
  LOC308450096 group -> PTPN11/LOC308451861
  MEGF11/MEGF10 --- C1QA
  JAK2 phosphorylates MAPK1
  MAPK1 -> CEBPB
  CEBPB => PPARG
  PPARG --- RXRA
  PPARG => MFGE8; CD36
  RAB5A/RAB5B --- VPS11 group (VPS11, VPS16, VPS18, VPS33A)
  S-Adenosyl-L-methionine -> DNMT3A
  DNMT3A -| DUSP16 group (DUSP16, DUSP4, DUSP8, DUSP5, DUSP7) (indirect effect)
  DUSP16 group -| MAPK1
  SLC66A1/LOC308447301 ... L-Arginine
  VPS16 group (VPS11, VPS16, VPS18, VPS33A, VPS39, VPS41) --- RAB7B
  LOC308446319 -> NR1H3; PPARD/PPARG
  PLA2G15 -> PPARD/PPARG

Genes:
  ALOX5 (308445811): arachidonate 5-lipoxygenase [K00461; EC 1.13.11.34]
  LOC308446319 (308446319): lysosomal acid lipase/cholesteryl ester hydrolase [K01052; EC 3.1.1.13]
  ODC1 (308456769): ornithine decarboxylase [K01581; EC 4.1.1.17]
  CASP3 (308443115): caspase 3 [K02187; EC 3.4.22.56]
  C1QA (308451798): complement C1q subcomponent subunit A [K03986]
  CX3CR1 (308443488): CX3C chemokine receptor 1 [K04192]
  P2RY2 (308444976): P2Y purinoceptor 2 [K04269]
  S1PR1 (308446578): sphingosine 1-phosphate receptor 1 [K04288]
  P2RY12 (308447350): P2Y purinoceptor 12 [K04298]
  MAP2K2 (308453367): mitogen-activated protein kinase kinase 2 [K04369; EC 2.7.12.2]
  MAPK1 (308450665): mitogen-activated protein kinase 1/3 [K04371; EC 2.7.11.24]
  LOC308453629 (308453629): caspase 7 [K04397; EC 3.4.22.60]
  CRKL (308450611): C-crk adapter molecule crk [K04438]
  CRK (308451569): C-crk adapter molecule crk [K04438]
  MAPK11 (308442020): p38 MAP kinase [K04441; EC 2.7.11.24]
  MAPK12 (308442021): p38 MAP kinase [K04441; EC 2.7.11.24]
  MAPK13 (308452598): p38 MAP kinase [K04441; EC 2.7.11.24]
  MAPK14 (308452785): p38 MAP kinase [K04441; EC 2.7.11.24]
  NFATC1 (308443661): nuclear factor of activated T-cells, cytoplasmic 1 [K04446]
  JAK2 (308454902): Janus kinase 2 [K04447; EC 2.7.10.2]
  DUSP16 (308441943): dual specificity protein phosphatase [K04459; EC 3.1.3.16, 3.1.3.48]
  DUSP4 (308442592): dual specificity protein phosphatase [K04459; EC 3.1.3.16, 3.1.3.48]
  DUSP8 (308444333): dual specificity protein phosphatase [K04459; EC 3.1.3.16, 3.1.3.48]
  DUSP5 (308446198): dual specificity protein phosphatase [K04459; EC 3.1.3.16, 3.1.3.48]
  DUSP7 (308447725): dual specificity protein phosphatase [K04459; EC 3.1.3.16, 3.1.3.48]
  PPARD (308452820): peroxisome proliferator-activated receptor delta [K04504]
  CAMK2D (308443291): calcium/calmodulin-dependent protein kinase (CaM kinase) II [K04515; EC 2.7.11.17]
  CAMK2G (308446294): calcium/calmodulin-dependent protein kinase (CaM kinase) II [K04515; EC 2.7.11.17]
  CAMK2A (308449334): calcium/calmodulin-dependent protein kinase (CaM kinase) II [K04515; EC 2.7.11.17]
  SPHK1 (308450796): sphingosine kinase [K04718; EC 2.7.1.91]
  TYRO3 (308444629): TYRO3 protein tyrosine kinase 3 [K05116; EC 2.7.10.1]
  IL10 (308452812): interleukin 10 [K05443]
  LOC308448346 (308448346): C-X3-C motif chemokine 1 [K05508]
  ATP2A2 (308450603): P-type Ca2+ transporter type 2A [K05853; EC 7.2.2.10]
  ATP2A3 (308451407): P-type Ca2+ transporter type 2A [K05853; EC 7.2.2.10]
  LOC308456293 (308456293): P-type Ca2+ transporter type 2A [K05853; EC 7.2.2.10]
  CREB1 (308445252): cyclic AMP-responsive element-binding protein 1 [K05870]
  ADAM17 (308440514): disintegrin and metalloproteinase domain-containing protein 17 [K06059; EC 3.4.24.86]
  PLA2G15 (308448589): lysophospholipase III [K06129; EC 3.1.1.5]
  CD36 (308442440): CD36 antigen [K06259]
  CD47 (308443938): CD47 antigen (Rh-related antigen, integrin-associated signal transducer) [K06266]
  CD24 (308457089): CD24 antigen [K06469]
  ITGAV (308445318): integrin alpha V [K06487]
  ITGB3 (308453067): integrin beta 3 [K06493]
  BSG (308453409): basigin [K06535]
  LOC308450096 (308450096): signal-regulatory protein alpha/beta1/gamma [K06551]
  LOC308450188 (308450188): signal-regulatory protein alpha/beta1/gamma [K06551]
  LOC308450189 (308450189): signal-regulatory protein alpha/beta1/gamma [K06551]
  LOC308450190 (308450190): signal-regulatory protein alpha/beta1/gamma [K06551]
  LOC308450191 (308450191): signal-regulatory protein alpha/beta1/gamma [K06551]
  LOC308450322 (308450322): signal-regulatory protein alpha/beta1/gamma [K06551]
  ITGB5 (308445251): integrin beta 5 [K06588]
  ADAM10 (308447903): disintegrin and metalloproteinase domain-containing protein 10 [K06704; EC 3.4.24.81]
  LOC308445999 (308445999): disintegrin and metalloproteinase domain-containing protein 9 [K06834; EC 3.4.24.-]
  ADAM9 (308453646): disintegrin and metalloproteinase domain-containing protein 9 [K06834; EC 3.4.24.-]
  PTPN11 (308450702): tyrosine-protein phosphatase non-receptor type 11 [K07293; EC 3.1.3.48]
  LOC308451861 (308451861): tyrosine-protein phosphatase non-receptor type 11 [K07293; EC 3.1.3.48]
  SLC2A1 (308452062): MFS transporter, SP family, solute carrier family 2 (facilitated glucose transporter), member 1 [K07299]
  RAB5A (308443571): Ras-related protein Rab-5A [K07887]
  RAB5B (308454025): Ras-related protein Rab-5B [K07888]
  RAB7B (308452633): Ras-related protein Rab-7B [K07898]
  RAB17 (308445286): Ras-related protein Rab-17 [K07909]
  CALR3 (308453520): calreticulin [K08057]
  CALR (308454762): calreticulin [K08057]
  HIF1A (308444908): hypoxia-inducible factor 1 alpha [K08268]
  RXRA (308451320): retinoid X receptor alpha [K08524]
  PPARG (308447822): peroxisome proliferator-activated receptor gamma [K08530]
  NR1H3 (308444595): liver X receptor alpha [K08536]
  ARNT (308454306): aryl hydrocarbon receptor nuclear translocator [K09097]
  CEBPB (308450276): CCAAT/enhancer binding protein (C/EBP), beta [K10048]
  CH25H (308445949): cholesterol 25-hydroxylase [K10223; EC 1.14.99.38]
  PTGS2 (308446740): prostaglandin-endoperoxide synthase 2 [K11987; EC 1.14.99.1]
  SGK1 (308456821): serum/glucocorticoid-regulated kinase 1 [K13302; EC 2.7.11.1]
  ATP8A1 (308443311): phospholipid-transporting ATPase [K14802; EC 7.6.2.1]
  THBS1 (308445248): thrombospondin 1 [K16857]
  MFGE8 (308448066): lactadherin [K17253]
  NFATC3 (308448582): nuclear factor of activated T-cells, cytoplasmic 3 [K17333]
  DNMT3A (308440567): DNA (cytosine-5)-methyltransferase 3 [K17398; EC 2.1.1.37]
  ANO5 (308444834): anoctamin-5 [K19480]
  ANO3 (308444356): anoctamin-3 [K19498]
  ANO7 (308447387): anoctamin-7 [K19501]
  CPT1B (308442467): carnitine O-palmitoyltransferase 1, muscle isoform [K19523; EC 2.3.1.21]
  VPS11 (308452261): vacuolar protein sorting-associated protein 11 [K20179]
  VPS16 (308442525): vacuolar protein sorting-associated protein 16 [K20180]
  VPS18 (308444628): vacuolar protein sorting-associated protein 18 [K20181]
  VPS33A (308450362): vacuolar protein sorting-associated protein 33A [K20182]
  VPS39 (308444512): Vam6/Vps39-like protein vacuolar protein sorting-associated protein 39 [K20183]
  VPS41 (308444022): vacuolar protein sorting-associated protein 41 [K20184]
  LOC308447301 (308447301): solute carrier family 66 (lysosomal lysine-arginine transporter), member 1 [K23678]
  SLC66A1 (308451921): solute carrier family 66 (lysosomal lysine-arginine transporter), member 1 [K23678]
  MEGF11 (308448217): multiple epidermal growth factor-like domains protein 10/11 [K24068]
  MEGF10 (308455442): multiple epidermal growth factor-like domains protein 10/11 [K24068]
  SCARF1 (308451445): scavenger receptor class F member 1 [K24318]
  ATP11A (308442547): phospholipid-transporting ATPase [K26934; EC 7.6.2.1]
  ATP11B (308447405): phospholipid-transporting ATPase [K26934; EC 7.6.2.1]
  ATP11C (308448820): phospholipid-transporting ATPase [K26934; EC 7.6.2.1]
  LOC308451159 (308451159): cell cycle control protein 50 [K26935]
  TMEM30A (308456989): cell cycle control protein 50 [K26935]

Name of this pathway: Efferocytosis - Bucephala clangula (common goldeneye)
KEGG pathway bcla04148
Class: Cellular Processes > Transport and catabolism
